Vitamin B6 metabolism - Methylobacterium radiodurans
KEGG pathway meti00750
Organism: Methylobacterium radiodurans (Prokaryotes > Bacteria > Alphaproteobacteria > Methylobacterium)
Projected from a reference pathway through KEGG orthologs, so not all of it need apply to this organism.
Class: Metabolism > Metabolism of cofactors and vitamins

Pyridoxal phosphate biosynthesis, erythrose-4P => pyridoxal-P (module M00124, partly present)
1. D-Erythrose 4-phosphate <=> 4-Phospho-D-erythronate. Reaction R01825. No gene is listed for this step.
2. 4-Phospho-D-erythronate <=> 2-Oxo-3-hydroxy-4-phosphobutanoate. Reaction R04210. No gene is listed for this step.
3. 2-Oxo-3-hydroxy-4-phosphobutanoate <=> O-Phospho-4-hydroxy-L-threonine. O-Phospho-4-hydroxy-L-threonine + 2-Oxoglutarate <=> 2-Oxo-3-hydroxy-4-phosphobutanoate + L-Glutamate (R05085, EC 2.6.1.52). Catalysed by phosphoserine aminotransferase: DK427_12670, DK427_04650.
4. O-Phospho-4-hydroxy-L-threonine => 2-Amino-3-oxo-4-phosphonooxybutyrate. O-Phospho-4-hydroxy-L-threonine + NAD+ <=> 2-Amino-3-oxo-4-phosphonooxybutyrate + NADH + H+ (R05681, EC 1.1.1.262). Catalysed by 4-hydroxythreonine-4-phosphate dehydrogenase: DK427_10195.
5. 2-Amino-3-oxo-4-phosphonooxybutyrate => 3-Amino-2-oxopropyl phosphate. 2-Amino-3-oxo-4-phosphonooxybutyrate <=> 3-Amino-2-oxopropyl phosphate + CO2 (R07406, EC 1.1.1.262). Catalysed by 4-hydroxythreonine-4-phosphate dehydrogenase: DK427_10195.
6. 3-Amino-2-oxopropyl phosphate => Pyridoxine phosphate. 3-Amino-2-oxopropyl phosphate + 1-Deoxy-D-xylulose 5-phosphate <=> Pyridoxine phosphate + Orthophosphate + 2 H2O (R05838, EC 2.6.99.2). Catalysed by pyridoxine 5-phosphate synthase: DK427_07585.
7. Pyridoxine phosphate => Pyridoxal phosphate. Pyridoxine phosphate + Oxygen <=> Hydrogen peroxide + Pyridoxal phosphate (R00278, EC 1.4.3.5). Catalysed by pyridoxamine 5'-phosphate oxidase: DK427_09545, pdxH (DK427_20240), pdxH (DK427_25085).

Further reactions
O-Phospho-4-hydroxy-L-threonine => 4-Hydroxy-L-threonine. O-Phospho-4-hydroxy-L-threonine + H2O <=> 4-Hydroxy-L-threonine + Orthophosphate (R05086, EC 4.2.3.1). Catalysed by threonine synthase: DK427_23705, DK427_25275.
Pyridoxal => Pyridoxal phosphate. ATP + Pyridoxal <=> ADP + Pyridoxal phosphate (R00174, EC 2.7.1.35). Catalysed by pyridoxine kinase: DK427_10825.
Pyridoxine <=> Pyridoxal. Pyridoxine + Oxygen <=> Pyridoxal + Hydrogen peroxide (R01711, EC 1.4.3.5). Catalysed by pyridoxamine 5'-phosphate oxidase: DK427_09545, pdxH.
Pyridoxine => Pyridoxine phosphate. ATP + Pyridoxine <=> ADP + Pyridoxine phosphate (R01909, EC 2.7.1.35). Catalysed by pyridoxine kinase: DK427_10825.
Pyridoxamine phosphate => Pyridoxal phosphate. Pyridoxamine phosphate + H2O + Oxygen <=> Pyridoxal phosphate + Ammonia + Hydrogen peroxide (R00277, EC 1.4.3.5). Catalysed by pyridoxamine 5'-phosphate oxidase: DK427_09545, pdxH.
Pyridoxamine <=> Pyridoxal. Pyridoxamine + H2O + Oxygen <=> Pyridoxal + Ammonia + Hydrogen peroxide (R01710, EC 1.4.3.5). Catalysed by pyridoxamine 5'-phosphate oxidase: DK427_09545, pdxH.
Pyridoxamine => Pyridoxamine phosphate. ATP + Pyridoxamine <=> ADP + Pyridoxamine phosphate (R02493, EC 2.7.1.35). Catalysed by pyridoxine kinase: DK427_10825.
